A KEGG organism pathway
Organism: Gibbsiella quercinecans (Prokaryotes > Bacteria > Enterobacteria > Gibbsiella)
The steps and any description are KEGG's general ones. This genome's genes are matched to them by orthology.

[Reactions]
* L-Methionine => S-Adenosyl-L-methionine. Orthophosphate + Diphosphate + S-Adenosyl-L-methionine <=> ATP + L-Methionine + H2O (R00177, EC 2.5.1.6). Catalysed by S-adenosylmethionine synthetase: AWC35_16080, AWC35_20680.
* cis-beta-D-Glucosyl-2-hydroxycinnamate => cis-2-Hydroxycinnamate. cis-beta-D-Glucosyl-2-hydroxycinnamate + H2O <=> cis-2-Hydroxycinnamate + D-Glucose (R04998, EC 3.2.1.21). Catalysed by beta-glucosidase: AWC35_04935, AWC35_23970.
* 3-Dehydroshikimate => 3,5-Dehydroshikimate. 3-Dehydroshikimate + NADP+ <=> 3,5-Dehydroshikimate + NADPH + H+ (R12885, EC 1.1.1.25). Catalysed by shikimate dehydrogenase: AWC35_13320.

The pathway described above: Biosynthesis of various plant secondary metabolites - Gibbsiella quercinecans
KEGG pathway gqu00999
Class: Metabolism > Biosynthesis of other secondary metabolites
